Organism: Brevibacillus panacihumi W25. Proteins placed by automatic annotation (unreviewed entries).

Member: 6-carboxytetrahydropterin synthase (EC 4.1.2.50). Genes: T458_21130 (V6M620)
  7,8-dihydroneopterin 3'-triphosphate + H2O = 6-carboxy-5,6,7,8-tetrahydropterin + triphosphate + acetaldehyde + 2 H(+) [RHEA:27966]
Member: 7-carboxy-7-deazaguanine synthase (EC 4.3.99.3). Genes: queE (T458_21135, V6M3Y6)
  6-carboxy-5,6,7,8-tetrahydropterin + H(+) = 7-carboxy-7-carbaguanine + NH4(+) [RHEA:27974]
Member: 7-cyano-7-deazaguanine synthase (EC 6.3.4.20). Genes: queC (T458_21125, V6M421)
  7-carboxy-7-carbaguanine + NH4(+) + 2 ATP = 7-cyano-7-carbaguanine + 2 AMP + 2 diphosphate + 2 H(+) [RHEA:27982]

Pathway: 7-cyano-7-deazaguanine biosynthesis (purine metabolism) in Brevibacillus panacihumi W25.
